Glycerol degradation via glycerol kinase pathway in Pseudomonas wadenswilerensis

Class: Polyol metabolism. Proteins placed by automatic annotation (unreviewed entries).

Sub-pathway: sn-glycerol 3-phosphate from glycerol
Step 1 of 1: glycerol kinase (EC 2.7.1.30). Genes: glpK (CCOS864_01334, A0A380SVA6)
  glycerol + ATP = sn-glycerol 3-phosphate + ADP + H(+) [RHEA:21644]
